Iron-sulfur cluster biosynthesis in Desulforamulus ferrireducens

Class: Cofactor biosynthesis. Proteins placed by automatic annotation (unreviewed entries).

Member: cysteine desulfurase (EC 2.8.1.7). Genes: iscS (B0537_04270, A0A1S6IUC3)
  (sulfur carrier)-H + L-cysteine = (sulfur carrier)-SH + L-alanine [RHEA:43892]
